# RNA processing > messenger ribonucleoparticle (mRNP) export > TREX/THO mRNP trafficking complex > THO subcomplex > component THOC5

Organism: Anthoceros agrestis
Source: MapMan bin assignment (PLAZA 5.0)

Genes assigned to this bin (2):
- AagrBONN_evm.TU.Sc2ySwM_117.2784
- AagrBONN_evm.TU.Sc2ySwM_228.4151

Identifier: 16.10.1.1.4
Parent bin: RNA processing > messenger ribonucleoparticle (mRNP) export > TREX/THO mRNP trafficking complex > THO subcomplex
